L-serine biosynthesis in Leifsonia tongyongensis

Class: Amino-acid biosynthesis. Proteins placed by automatic annotation (unreviewed entries).

Sub-pathway: L-serine from 3-phospho-D-glycerate
Step 1 of 3: phosphoglycerate dehydrogenase (EC 1.1.1.95); 2-oxoglutarate reductase (EC 1.1.1.399). Genes: G3T36_12860 (A0A6L9XZL8)
  (2R)-3-phosphoglycerate + NAD(+) = 3-phosphooxypyruvate + NADH + H(+) [RHEA:12641]
  (R)-2-hydroxyglutarate + NAD(+) = 2-oxoglutarate + NADH + H(+) [RHEA:49612]
Step 2 of 3: phosphoserine transaminase (EC 2.6.1.52). Genes: G3T36_00030 (A0A6L9XRE2)
  O-phospho-L-serine + 2-oxoglutarate = 3-phosphooxypyruvate + L-glutamate [RHEA:14329]
  4-(phosphooxy)-L-threonine + 2-oxoglutarate = (R)-3-hydroxy-2-oxo-4-phosphooxybutanoate + L-glutamate [RHEA:16573]
Step 3 of 3: phosphoserine phosphatase (EC 3.1.3.3). Genes: serB (G3T36_09950, A0A6L9XYY2)
  O-phospho-D-serine + H2O = D-serine + phosphate [RHEA:24873]
  O-phospho-L-serine + H2O = L-serine + phosphate [RHEA:21208]
